Path2Models BMID000000141515: Pantothenate and CoA biosynthesis
Organism: Vulcanisaeta distributa (strain DSM 14429 / JCM 11212 / NBRC 100878 / IC-017)
14 reactions and 22 genes.
The model assigns no subsystems; reactions are grouped by the KEGG pathway of their KEGG reaction, so a group may be only a fragment of its pathway. Arrows are two-way because the pipeline did not curate directions.

1. pyruvate:pyruvate acetaldehydetransferase (decarboxylating), EC 2.2.1.6, 4.1.3.18
   H(+) + 2 pyruvate ⇌ CO(2) + 2-acetyllactate  (intracellular)
   Genes: ilvB or VDIS_RS03370 or MetaCyc_GHT7_698_MONOMER
   KEGG R00006, R00226

2. 2,3-Dihydroxy-3-methylbutanoate:NADP+ oxidoreductase (isomerizing), EC 1.1.1.86
   H(+) + 2-acetyllactate + NADPH ⇌ NADP(+) + 2,3-dihydroxy-3-methylbutanoate  (intracellular)
   Genes: ilvC or ilvC or MetaCyc_GHT7_700_MONOMER or MetaCyc_GHT7_1779_MONOMER
   KEGG R03051, R04439

3. 2,3-Dihydroxy-3-methylbutanoate hydro-lyase, EC 4.2.1.9
   2,3-dihydroxy-3-methylbutanoate ⇌ H2O + 3-methyl-2-oxobutanoate  (intracellular)
   Genes: ilvD or MetaCyc_GHT7_342_MONOMER
   KEGG R01209, R04441

4. L-Valine:2-oxoglutarate aminotransferase, EC 2.6.1.42, 2.6.1.6
   3-methyl-2-oxobutanoate + L-glutamate ⇌ L-valine zwitterion + 2-oxoglutarate  (intracellular)
   Genes: VDIS_RS11755 or MetaCyc_GHT7_2436_MONOMER
   KEGG R01214

5. 5,10-Methylenetetrahydrofolate:3-methyl-2-oxobutanoate hydroxymethyltransferase, EC 2.1.2.11
   (6R)-5,10-methylenetetrahydrofolate + H2O + 3-methyl-2-oxobutanoate ⇌ (6S)-5,6,7,8-tetrahydrofolate + 2-dehydropantoate  (intracellular)
   Genes: panB or MetaCyc_GHT7_600_MONOMER
   KEGG R01226

6. (R)-Pantoate:NADP+ 2-oxidoreductase, EC 1.1.1.169
   H(+) + NADPH + 2-dehydropantoate ⇌ NADP(+) + (R)-pantoate  (intracellular)
   Genes: VDIS_RS02875 or MetaCyc_GHT7_598_MONOMER
   KEGG R02472

7. ATP:(R)-pantoate 4-phosphotransferase, EC 2.7.1.169
   H(+) + (R)-4-phosphonatopantoate + ADP ⇌ ATP + (R)-pantoate  (intracellular)
   Genes: VDIS_RS02895 or MetaCyc_GHT7_603_MONOMER
   KEGG R09378

8. N-[(R)-4'-Phosphopantothenoyl]-L-cysteine carboxy-lyase, EC 4.1.1.36
   H(+) + N-[(R)-4-phosphonatopantothenoyl]-L-cysteinate ⇌ CO(2) + D-pantetheine 4'-phosphate  (intracellular)
   Genes: coaBC or MetaCyc_GHT7_412_MONOMER
   KEGG R03269

9. ATP:pantetheine-4'-phosphate adenylyltransferase, EC 2.7.7.3
   H(+) + ATP + D-pantetheine 4'-phosphate ⇌ diphosphate(3-) + 3'-dephospho-CoA(2-)  (intracellular)
   Genes: VDIS_RS07325 or MetaCyc_GHT7_1513_MONOMER
   KEGG R03035

10. Dephospho-CoA nucleotidohydrolase, EC 3.6.1.9
   H2O + 3'-dephospho-CoA(2-) ⇌ 2 H(+) + AMP + D-pantetheine 4'-phosphate  (intracellular)
   Genes: VDIS_RS07325
   KEGG R03036

11. ATP:dephospho-CoA 3'-phosphotransferase, EC 2.7.1.24
   H(+) + CoA + ADP ⇌ ATP + 3'-dephospho-CoA(2-)  (intracellular)
   KEGG R00130

12. (R)-4'-Phosphopantothenate:L-cysteine ligase, EC 6.3.2.5
   H(+) + diphosphate(3-) + AMP + N-[(R)-4-phosphonatopantothenoyl]-L-cysteinate ⇌ ATP + (R)-4'-phosphopantothenate + L-cysteine zwitterion  (intracellular)
   Genes: coaBC
   KEGG R04230

13. (R)-4'-Phosphopantothenate:L-cysteine ligase, EC 6.3.2.5
   (R)-4'-phosphopantothenate + L-cysteine zwitterion + CTP(3-) ⇌ H(+) + diphosphate(3-) + CMP + N-[(R)-4-phosphonatopantothenoyl]-L-cysteinate  (intracellular)
   Genes: coaBC or MetaCyc_GHT7_412_MONOMER
   KEGG R04231

14. (R)-4-phosphopantoate:beta-alanine ligase (AMP-forming), EC 6.3.2.36
   H(+) + diphosphate(3-) + AMP + (R)-4'-phosphopantothenate ⇌ beta-alanine zwitterion + (R)-4-phosphonatopantoate + ATP  (intracellular)
   Genes: VDIS_RS02890 or MetaCyc_GHT7_601_MONOMER
   KEGG R09379

Genes: VDIS_RS11755, MetaCyc_GHT7_2436_MONOMER, ilvD, MetaCyc_GHT7_342_MONOMER, ilvB, VDIS_RS03370, MetaCyc_GHT7_698_MONOMER, coaBC, MetaCyc_GHT7_412_MONOMER, VDIS_RS02875, MetaCyc_GHT7_598_MONOMER, panB, MetaCyc_GHT7_600_MONOMER, ilvC, MetaCyc_GHT7_700_MONOMER, MetaCyc_GHT7_1779_MONOMER, VDIS_RS07325, MetaCyc_GHT7_1513_MONOMER, VDIS_RS02890, MetaCyc_GHT7_601_MONOMER, VDIS_RS02895, MetaCyc_GHT7_603_MONOMER